phaeogem Schizocladia ischiensis: complex N-linked glycan biosynthesis (vertebrates)
Organism: Schizocladia ischiensis
4 reactions and 14 genes.

1. 2.4.1.101-RXN
   UDP-N-acetyl-α-D-glucosamine + Man5(GlcNAc)2-[protein] (isomer 5A1,2) => H+ + Man5(GlcNAc)3-[protein] + UDP  (cytosol)
   Genes: (S_ischiensis_contig71_18528_1) or (S_ischiensis_contig11_2299_1)

2. GnTIV (2.4.1.145-RXN)
   UDP-N-acetyl-α-D-glucosamine + Man3(GlcNAc)4-[protein] => a {β-D-GlcNAc-(1→2)-[β-D-GlcNAc-(1→4)]-α-D-Man-(1→3)-[β-D-GlcNAc-(1→2)-α-D-Man-(1→6)]-β-D-Man-(1→4)-β-D-GlcNAc-(1→4)-β-D-GlcNAc}-N-Asn-[protein] + UDP + H+  (cytosol)
   Genes: (S_ischiensis_contig4_12205_1) or (S_ischiensis_contig11_2153_1) or (S_ischiensis_contig13_2912_1) or (S_ischiensis_contig36_11129_1) or (S_ischiensis_contig11_2153_1 and S_ischiensis_contig11_2154_1)

3. FucT (2.4.1.68-RXN)
   GDP-β-L-fucose + Man3(GlcNAc)4-[protein] => an N4-{β-D-GlcNAc-(1→2)-α-D-Man-(1→3)-[β-D-GlcNAc-(1→2)-α-D-Man-(1→6)]-β-D-Man-(1→4)-β-D-GlcNAc-(1→4)-[α-L-Fuc-(1→6)]-β-D-GlcNAc}-N-Asn-[protein] + GDP + H+  (cytosol)
   Genes: S_ischiensis_contig48_13849_1 and S_ischiensis_contig97_21120_1 and S_ischiensis_contig98_21144_1 and S_ischiensis_contig48_13846_1 and S_ischiensis_contig48_13848_1

4. RXN-19001
   4 UDP-α-D-galactose + a {β-D-GlcNAc-(1→2)-[β-D-GlcNAc-(1→4)]-α-D-Man-(1→3)-[β-D-GlcNAc-(1→2)-[β-D-GlcNAc-(1→6)]-α-D-Man-(1→6)]-β-D-Man-(1→4)-β-D-GlcNAc-(1→4)-β-D-GlcNAc}-N-Asn-[protein] => a {β-D-Gal-(1→4)-β-D-GlcNAc-(1→2)-[β-D-Gal-(1→4)-β-D-GlcNAc-(1→4)]-α-D-Man-(1→3)-[β-D-Gal-(1→4)-β-D-GlcNAc-(1→2)-[β-D-Gal-(1→4)-β-D-GlcNAc-(1→6)]-α-D-Man-(1→6)]-β-D-Man-(1→4)-β-D-GlcNAc-(1→4)-β-D-GlcNAc}-N-Asn-[protein] + 4 UDP + 4 H+  (cytosol)
   Genes: (S_ischiensis_contig36_10992_1) or (S_ischiensis_contig38_11643_1)

Genes: S_ischiensis_contig71_18528_1, S_ischiensis_contig11_2299_1, S_ischiensis_contig4_12205_1, S_ischiensis_contig11_2153_1, S_ischiensis_contig13_2912_1, S_ischiensis_contig36_11129_1, S_ischiensis_contig11_2154_1, S_ischiensis_contig48_13849_1, S_ischiensis_contig97_21120_1, S_ischiensis_contig98_21144_1, S_ischiensis_contig48_13846_1, S_ischiensis_contig48_13848_1, S_ischiensis_contig36_10992_1, S_ischiensis_contig38_11643_1